Nitrogen metabolism in Lelliottia amnigena
Subsystem of Lelliottia_amnigena_S31_bc31_testmultiplegenomes (TheMEMOLab/SalmonMicrobialGenomeAtlas_SMGA), a genome-scale metabolic model of Lelliottia amnigena. It holds 6 reactions and 15 genes.
The model file names no subsystems; reactions are grouped by the subsystem or pathway that their identifiers have in BiGG, VMH, KEGG or MetaCyc, so a group may be only a fragment of its pathway.

- H+ + Bicarbonate ⇌ H2O + CO2 in the cytosol. carbonate hydro lyase carbon dioxide forming (EC 4.2.1.1), encoded by (Lelliottia_amnigena_S31_bc31__testmultiplegenomes.RAST.CDS.909 or Lelliottia_amnigena_S31_bc31__testmultiplegenomes.RAST.CDS.3943) or Lelliottia_amnigena_S31_bc31__testmultiplegenomes.RAST.CDS.2948.
- H2O + Ammonium + NAD+ ⇌ 2 H+ + NADH + hdxlamn in the cytosol. ammonia NAD plus oxidoreductase (EC 1.7.1.10, 1.7.99.1), encoded by Lelliottia_amnigena_S31_bc31__testmultiplegenomes.RAST.CDS.5897 or Lelliottia_amnigena_S31_bc31__testmultiplegenomes.RAST.CDS.5899 or Lelliottia_amnigena_S31_bc31__testmultiplegenomes.RAST.CDS.5898.
- 5 H+ + 3 NADH + Nitrite → 2 H2O + Ammonium + 3 NAD+ in the cytosol. NIRBD RXNc (EC 1.6.6.-, 1.7.1.15, 1.7.1.4), encoded by (Lelliottia_amnigena_S31_bc31__testmultiplegenomes.RAST.CDS.7954 or Lelliottia_amnigena_S31_bc31__testmultiplegenomes.RAST.CDS.7956 or Lelliottia_amnigena_S31_bc31__testmultiplegenomes.RAST.CDS.2813 or Lelliottia_amnigena_S31_bc31__testmultiplegenomes.RAST.CDS.7955) and (Lelliottia_amnigena_S31_bc31__testmultiplegenomes.RAST.CDS.7958 or Lelliottia_amnigena_S31_bc31__testmultiplegenomes.RAST.CDS.7959 or Lelliottia_amnigena_S31_bc31__testmultiplegenomes.RAST.CDS.7957) and Lelliottia_amnigena_S31_bc31__testmultiplegenomes.RAST.CDS.2812.
- 5 H+ + 3 NADPH + Nitrite → 2 H2O + Ammonium + 3 NADP+ in the cytosol. Nitrite reductase NADPH (EC 1.7.1.4), encoded by Lelliottia_amnigena_S31_bc31__testmultiplegenomes.RAST.CDS.2812 or (Lelliottia_amnigena_S31_bc31__testmultiplegenomes.RAST.CDS.7955 or Lelliottia_amnigena_S31_bc31__testmultiplegenomes.RAST.CDS.7956 or Lelliottia_amnigena_S31_bc31__testmultiplegenomes.RAST.CDS.2813 or Lelliottia_amnigena_S31_bc31__testmultiplegenomes.RAST.CDS.7954).
- H+ + NADH + 2 Nitric oxide → H2O + NAD+ + Nitrous oxide in the cytosol. nitrous oxide NAD plus oxidoreductase (EC 1.7.1.14), encoded by Lelliottia_amnigena_S31_bc31__testmultiplegenomes.RAST.CDS.3768.
- 2 H+ + cbmt → CO2 + Ammonium in the cytosol. carbamate hydro lyase (EC 3.5.1.110, 4.2.1.104), encoded by unknown gene.